A KEGG organism pathway
Organism: Microbacterium caowuchunii (Prokaryotes > Bacteria > Actinomycetota > Microbacterium)
Derived from the reference map by orthology, which does not show that the pathway is active here.

[Reaction sequence 1]
1. Dimethylallyl diphosphate + Isopentenyl diphosphate => Geranyl diphosphate. Dimethylallyl diphosphate + Isopentenyl diphosphate <=> Diphosphate + Geranyl diphosphate (R01658, EC 2.5.1.1). Catalysed by geranylgeranyl diphosphate synthase, type I: F6J84_05820, F6J84_09490.
2. Geranyl diphosphate + Isopentenyl diphosphate => trans,trans-Farnesyl diphosphate. Geranyl diphosphate + Isopentenyl diphosphate <=> Diphosphate + trans,trans-Farnesyl diphosphate (R02003, EC 2.5.1.10). Catalysed by geranylgeranyl diphosphate synthase, type I: F6J84_05820, F6J84_09490.
3. trans,trans-Farnesyl diphosphate + Isopentenyl diphosphate => Geranylgeranyl diphosphate. trans,trans-Farnesyl diphosphate + Isopentenyl diphosphate <=> Diphosphate + Geranylgeranyl diphosphate (R02061, EC 2.5.1.29). Catalysed by geranylgeranyl diphosphate synthase, type I: F6J84_05820, F6J84_09490.

[Reaction sequence 2 (genes listed for only part of it)]
1. D-Glyceraldehyde 3-phosphate + Pyruvate <=> 1-Deoxy-D-xylulose 5-phosphate. Pyruvate + D-Glyceraldehyde 3-phosphate <=> 1-Deoxy-D-xylulose 5-phosphate + CO2 (R05636, EC 2.2.1.7). Catalysed by 1-deoxy-D-xylulose-5-phosphate synthase: dxs (F6J84_08180).
2. 1-Deoxy-D-xylulose 5-phosphate => 2-C-Methyl-D-erythritol 4-phosphate. 2-C-Methyl-D-erythritol 4-phosphate + NADP+ <=> 1-Deoxy-D-xylulose 5-phosphate + NADPH + H+ (R05688, EC 1.1.1.267). Catalysed by 1-deoxy-D-xylulose-5-phosphate reductoisomerase: F6J84_10590.
3. 2-C-Methyl-D-erythritol 4-phosphate => 4-(Cytidine 5'-diphospho)-2-C-methyl-D-erythritol. 2-C-Methyl-D-erythritol 4-phosphate + CTP <=> 4-(Cytidine 5'-diphospho)-2-C-methyl-D-erythritol + Diphosphate (R05633, EC 2.7.7.60). Catalysed by 2-C-methyl-D-erythritol 4-phosphate cytidylyltransferase / 2-C-methyl-D-erythritol 2,4-cyclodiphosphate synthase: F6J84_04060.
4. 4-(Cytidine 5'-diphospho)-2-C-methyl-D-erythritol => 2-Phospho-4-(cytidine 5'-diphospho)-2-C-methyl-D-erythritol. Reaction R05634. No gene is listed for this step.
5. 2-Phospho-4-(cytidine 5'-diphospho)-2-C-methyl-D-erythritol => 2-C-Methyl-D-erythritol 2,4-cyclodiphosphate. 2-Phospho-4-(cytidine 5'-diphospho)-2-C-methyl-D-erythritol <=> 2-C-Methyl-D-erythritol 2,4-cyclodiphosphate + CMP (R05637, EC 4.6.1.12). Catalysed by 2-C-methyl-D-erythritol 4-phosphate cytidylyltransferase / 2-C-methyl-D-erythritol 2,4-cyclodiphosphate synthase: F6J84_04060.
6. 2-C-Methyl-D-erythritol 2,4-cyclodiphosphate => 1-Hydroxy-2-methyl-2-butenyl 4-diphosphate. 2-C-Methyl-D-erythritol 2,4-cyclodiphosphate + 2 Reduced ferredoxin <=> 1-Hydroxy-2-methyl-2-butenyl 4-diphosphate + H2O + 2 Oxidized ferredoxin (R08689, EC 1.17.7.1). Catalysed by (E)-4-hydroxy-3-methylbut-2-enyl-diphosphate synthase: ispG (F6J84_10570). Alternatively: 1-Hydroxy-2-methyl-2-butenyl 4-diphosphate + H2O + Oxidized flavodoxin <=> 2-C-Methyl-D-erythritol 2,4-cyclodiphosphate + Reduced flavodoxin (R10859, EC 1.17.7.3). Catalysed by (E)-4-hydroxy-3-methylbut-2-enyl-diphosphate synthase: ispG.
7. 1-Hydroxy-2-methyl-2-butenyl 4-diphosphate => Isopentenyl diphosphate. 1-Hydroxy-2-methyl-2-butenyl 4-diphosphate + 2 Reduced ferredoxin + 2 H+ <=> Isopentenyl diphosphate + 2 Oxidized ferredoxin + H2O (R05884, EC 1.17.7.4). Catalysed by 4-hydroxy-3-methylbut-2-en-1-yl diphosphate reductase: F6J84_05270.
8. Isopentenyl diphosphate <=> Dimethylallyl diphosphate (R01123, EC 5.3.3.2). Catalysed by isopentenyl-diphosphate Delta-isomerase: F6J84_05825.

[Further reactions]
Acetyl-CoA <=> Acetoacetyl-CoA. 2 Acetyl-CoA <=> CoA + Acetoacetyl-CoA (R00238, EC 2.3.1.9). Catalysed by acetyl-CoA C-acetyltransferase: F6J84_06290, F6J84_14645.
Geranyl diphosphate + Isopentenyl diphosphate => 2-cis,6-trans-Farnesyl diphosphate. Geranyl diphosphate + Isopentenyl diphosphate <=> 2-cis,6-trans-Farnesyl diphosphate + Diphosphate (R08528, EC 2.5.1.68). Catalysed by short-chain Z-isoprenyl diphosphate synthase: F6J84_05225.
1-Hydroxy-2-methyl-2-butenyl 4-diphosphate => Dimethylallyl diphosphate. Dimethylallyl diphosphate + 2 Oxidized ferredoxin + H2O <=> 1-Hydroxy-2-methyl-2-butenyl 4-diphosphate + 2 Reduced ferredoxin + 2 H+ (R08210, EC 1.17.7.4). Catalysed by 4-hydroxy-3-methylbut-2-en-1-yl diphosphate reductase: F6J84_05270.
trans,trans-Farnesyl diphosphate => di-trans,poly-cis-Undecaprenyl diphosphate. trans,trans-Farnesyl diphosphate + 8 Isopentenyl diphosphate <=> di-trans,poly-cis-Undecaprenyl diphosphate + 8 Diphosphate (R06447, EC 2.5.1.31). Catalysed by undecaprenyl diphosphate synthase: F6J84_08520.

Name of this pathway: Terpenoid backbone biosynthesis - Microbacterium caowuchunii
KEGG pathway mcaw00900
Class: Metabolism > Metabolism of terpenoids and polyketides

[Modules complete in this genome]
C10-C20 isoprenoid biosynthesis, bacteria (M00364)
C10-C20 isoprenoid biosynthesis, archaea (M00365)
